Minicystis-rosea (paromita98/RECONSTRUCTION-OF-GENOME-SCALE-METABOLIC-MODEL): glucose degradation (oxidative)
Organism: Minicystis rosea
5 reactions.

reaction | equation | compartment | EC | gene rule | PMID
D-Glucono-1,5-lactone lactonohydrolase | H2O + Gluconolactone -> H+ + GLCN | cytosol | 3.1.1.17 | - | -
L-Arabinono-1,5-lactone lactonohydrolase | H2O + L-Arabinono-1,5-lactone -> H+ + L-Arabinonate | cytosol | 3.1.1.17 | - | -
L-Gulono-1,4-lactone lactonohydrolase | H2O + L-Gulonolactone <-> H+ + Gulonate | cytosol | 3.1.1.17 | - | -
epsilon-Caprolactone lactonohydrolase | H2O + 2-Oxepanone -> H+ + 6-Hydroxyhexanoate | cytosol | 3.1.1.17 | - | -
L-Dehydroascorbate lactonohydrolase | H2O + Dehydroascorbate -> 2,3-Dioxo-L-gulonate | cytosol | 3.1.1.17 | - | -